MapMan bin: Protein biosynthesis > ribosome biogenesis > rRNA biosynthesis > ITS1 rRNA removal > pre-rRNA processing endonuclease (NOB1)
Species: Panicum hallii
Database: MapMan bin assignment (PLAZA 5.0)
Identifier: 17.1.1.8.3
Parent bin: Protein biosynthesis > ribosome biogenesis > rRNA biosynthesis > ITS1 rRNA removal

Genes assigned to this bin (1):
- Pahal.1G010400
